phytol salvage pathway

Organism: Oryza meridionalis
Source: OmeridionalisCyc enzyme list, placed on PMN pathways by enzyme name (computationally predicted pathway/genome database)

Identifier: PWY-5107
Synonyms: phytyl-PP biosynthesis (from phytol); phytyl-diphosphate biosynthesis (from phytol)
Pathway class: Diterpenoid Biosynthesis
Linked pathways: phytyl diphosphate -> vitamin E biosynthesis (tocopherols) -> phylloquinol biosynthesis; phytol -> chlorophyll a degradation I
Evidence in the reference record: experimental
References: PMID 16306049, 16361393

Summary (from the reference record of this pathway):
General Information: During senescence chlorophyll is degraded by chlorophyllase. This results in the release of large amounts of chlorophyllide and phytol. Although the degradation pathway of chlorophyllide (see chlorophyll a degradation I) has been the subject of a number of studies, the fate of phytol is not so clear. It has been shown that chlorophyll degradation is linked to vitamin E biosynthesis (tocopherols) during senescence, prompting the hypothesis that phytol released from chlorophyll might be channeled into tocopherol synthesis via a salvage pathway. This view was further supported by the phenotype of the Arabidopsis phytol kinase mutant vte5-1. Blocking the first step of phytol salvage, the mutant seed tocopherol levels were reduced to 20% of the wild type[PMID 16361393]. Feeding experiments of Arabidopsis seedlings with radioactive phytol have indeed shown that, besides chlorophyll, free phytol is incorporated into tocopherol and a variety of undefined lipid esters [PMID 16306049]. Moreover, although it is unlikely that large amounts of phytol released from chlorophyll degradation be incorporated into phylloquinone, this compound was nevertheless identified as a product of phytol recycling along with the other lipid esters [PMID 16306049]. Enzymatic steps: Although both enzyme activities required for this pathway (phytol kinase and phytyl-P kinase activities) have been detected in plants, only the enzymes catalyzing the phytol kinase reaction has been isolated: a mutant involved in tocopherol biosynthesis in Arabidopsis (vte5-1) has been shown to be affected in phytyl-P formation. The gene affected by the mutation was subsequently shown to encode a protein with phytol kinase activity when heterologously expressed in E. coli[PMID 16361393].

Steps:
1. phytol + CTP => H+ + phytyl monophosphate + CDP (EC 2.7.1.182; RXN-7683)
   enzyme: phytol kinase, encoded by OMERI04G24560
2. phytyl monophosphate + a nucleoside triphosphate => phytyl diphosphate + a nucleoside diphosphate (EC 2.7.4; RXN-7763)
   no enzyme is linked to this step in the database

Genes (1): OMERI04G24560
